EMBL GEMs Chroogloeocystis siderophila 5 2 s c 1: Lipopolysaccharide Biosynthesis / Recycling
Organism: Chroogloeocystis siderophila 5 2 s c 1
11 reactions and 7 genes.
The model file names no subsystems; reactions are grouped by the subsystem or pathway that their identifiers have in BiGG, VMH, KEGG or MetaCyc, so a group may be only a fragment of its pathway.

reaction | equation | compartment | EC | gene rule | PMID
KDOPS: 3-deoxy -D-manno-octulosonic -acid 8-phosphate synthase | D-Arabinose 5-phosphate + H2O + Phosphoenolpyruvate => 3-Deoxy-D-manno-octulosonate 8-phosphate + Phosphate | cytosol | 2.5.1.55 | WP_073551645.1 | -
KDOPP: 3-deoxy-manno-octulosonate-8-phosphatase | H2O + 3-Deoxy-D-manno-octulosonate 8-phosphate => 3-Deoxy-D-manno-2-octulosonate + Phosphate | cytosol | 3.1.3.45 | WP_073551644.1 | -
KDOCT2: 3-deoxy-manno-octulosonate cytidylyltransferase | CTP + 3-Deoxy-D-manno-2-octulosonate => CMP-3-deoxy-D-manno-octulosonate + Diphosphate | cytosol | 2.7.7.38 | WP_073551647.1 | -
MOAT: 3-deoxy-D-manno-octulosonic acid transferase | CMP-3-deoxy-D-manno-octulosonate + 2,3,2'3'-Tetrakis(beta-hydroxymyristoyl)-D-glucosaminyl-1,6-beta-D-glucosamine 1,4'-bisphosphate => CMP + H+ + KDO-lipid IV(A) | cytosol | 2.4.99.12 | - | -
MOAT2: 3-deoxy-D-manno-octulosonic acid transferase | CMP-3-deoxy-D-manno-octulosonate + KDO-lipid IV(A) => CMP + H+ + KDO(2)-lipid IV(A) | cytosol | 2.4.99.13 | - | -
UAGAAT: UDP-N-acetylglucosamine acyltransferase | (R)-3-Hydroxytetradecanoyl-[acyl-carrier protein] + UDP-N-acetyl-D-glucosamine <=> Acyl carrier protein + UDP-3-O-(3-hydroxytetradecanoyl)-N-acetylglucosamine | cytosol | 2.3.1.129 | WP_073548819.1 | -
UHGADA: UDP-3-O-acetylglucosamine deacetylase | H2O + UDP-3-O-(3-hydroxytetradecanoyl)-N-acetylglucosamine => Acetate + UDP-3-O-(3-hydroxytetradecanoyl)-D-glucosamine | cytosol | 3.5.1.108 | WP_073548817.1 | -
U23GAAT: UDP-3-O-(3-hydroxymyristoyl)glucosamine acyltransferase | (R)-3-Hydroxytetradecanoyl-[acyl-carrier protein] + UDP-3-O-(3-hydroxytetradecanoyl)-D-glucosamine => Acyl carrier protein + H+ + UDP-2,3-bis(3-hydroxytetradecanoyl)glucosamine | cytosol | 2.3.1.191 | WP_073547917.1 | -
LPADSS: Lipid A disaccaride synthase | 2,3-Bis(3-hydroxytetradecanoyl)-beta-D-glucosaminyl 1-phosphate + UDP-2,3-bis(3-hydroxytetradecanoyl)glucosamine => H+ + Lipid A Disaccharide + UDP | cytosol | 2.4.1.182 | WP_073548820.1 | -
TDSK: Tetraacyldisaccharide 4'kinase | ATP + Lipid A Disaccharide => ADP + H+ + 2,3,2'3'-Tetrakis(beta-hydroxymyristoyl)-D-glucosaminyl-1,6-beta-D-glucosamine 1,4'-bisphosphate | cytosol | 2.7.1.130 | - | -
USHD: UDP-sugar hydrolase | H2O + UDP-2,3-bis(3-hydroxytetradecanoyl)glucosamine => 2 H+ + 2,3-Bis(3-hydroxytetradecanoyl)-beta-D-glucosaminyl 1-phosphate + UMP | cytosol | 3.6.1.54 | - | -